Bladder cancer - Enhydra lutris kenyoni (northern sea otter)
KEGG pathway elk05219
Organism: Enhydra lutris kenyoni (northern sea otter) (Eukaryotes > Animals > Mammals > Carnivora)
Projected from a reference pathway through KEGG orthologs, so not all of it need apply to this organism.
Class: Human Diseases > Cancer: specific types

The urothelium covers the luminal surface of almost the entire urinary tract, extending from the renal pelvis, through the ureter and bladder, to the proximal urethra. The majority of urothelial carcinoma are bladder carcinomas, and urothelial carcinomas of the renal pelvis and ureter account for only approximately 7% of the total. Urothelial tumours arise and evolve through divergent phenotypic pathways. Some tumours progress from urothelial hyperplasia to low-grade non-invasive superficial papillary tumours. More aggressive variants arise either from flat, high-grade carcinoma in situ (CIS) and progress to invasive tumours, or they arise de novo as invasive tumours. Low-grade papillary tumors frequently show a constitutive activation of the receptor tyrosine kinase-Ras pathway, exhibiting activating mutations in the HRAS and fibroblast growth factor receptor 3 (FGFR3) genes. In contrast, CIS and invasive tumors frequently show alterations in the TP53 and RB genes and pathways. Invasion and metastases are promoted by several factors that alter the tumour microenvironment, including the aberrant expression of E-cadherins (E-cad), matrix metalloproteinases (MMPs), angiogenic factors such as vascular endothelial growth factor (VEGF).

[Interactions and regulation (reference wiring, genes placed by orthology)]
* 111140316 [HRAS] activates 111151941 [BRAF]/111144322 [RAF1]/111150582 [ARAF].
* 111151941 [BRAF]/111144322 [RAF1]/111150582 [ARAF] activates 111153158 [MAP2K1]/111161815 [MAP2K2] by phosphorylation.
* 111153158 [MAP2K1]/111161815 [MAP2K2] activates 111142759 [ERK]/111162236 [ERK] by phosphorylation.
* 111142759 [ERK]/111162236 [ERK] activates 111148567 [RPS6KA5] by phosphorylation.
* 111149137 [FGFR3] acts indirectly on 111140316 [HRAS]/111159984 [KRAS]/111143238 [NRAS].
* 111140316 [HRAS]/111159984 [KRAS]/111143238 [NRAS] activates 111151941 [BRAF]/111144322 [RAF1]/111150582 [ARAF].
* 111143767 [RASSF1] has lost its interaction with 111140316 [HRAS]/111159984 [KRAS]/111143238 [NRAS].
* 111153261 [DAPK]/111153491 [DAPK]/111161839 [DAPK] has lost its interaction with 111142759 [ERK]/111162236 [ERK].
* 111159871 [CDKN2A] has lost its interaction with 111142120 [MDM2].
* 111142120 [MDM2] inhibits 111161133 [TP53].
* 111147618 [CDKN1A] has lost its interaction with the complex of 111160230 [CDK4] + 111149458 [CCND1].
* The complex of 111160230 [CDK4] + 111149458 [CCND1] activates 111146911 [RB1] by phosphorylation.
* 111159871 [CDKN2A] has lost its interaction with the complex of 111160230 [CDK4] + 111149458 [CCND1].
* 111141556 [transcription factor E2F1]/111154729 [transcription factor E2F2]/111138625 [transcription factor E2F3] dissociates from 111146911 [RB1].
* 111156359 [EGF] activates 111151268 [ERBB2] and 111157042 [EGFR].

[Genes]
* 111138625: transcription factor E2F3 [K06620]
* 111140316: GTPase HRas isoform X1 [K02833]
* 111141144: heparin-binding EGF-like growth factor [K08523]
* 111141396: matrix metalloproteinase-9 [K01403; EC 3.4.24.35]
* 111141556: transcription factor E2F1 [K17454]
* 111141563: proto-oncogene tyrosine-protein kinase Src [K05704; EC 2.7.10.2]
* 111142120: E3 ubiquitin-protein ligase Mdm2 isoform X1 [K06643; EC 2.3.2.27]
* 111142759: mitogen-activated protein kinase 1 [K04371; EC 2.7.11.24]
* 111143238: GTPase NRas [K07828]
* 111143767: Ras association domain-containing protein 1 [K09850]
* 111144322: RAF proto-oncogene serine/threonine-protein kinase isoform X1 [K04366; EC 2.7.11.1]
* 111146783: Myc proto-oncogene protein [K04377]
* 111146911: retinoblastoma-associated protein [K06618]
* 111147618: cyclin-dependent kinase inhibitor 1A [K06625]
* VEGFA (111147726): vascular endothelial growth factor A [K05448]
* 111148567: ribosomal protein S6 kinase alpha-5 isoform X1 [K04445; EC 2.7.11.1]
* 111149115: interleukin-8 [K10030]
* 111149137: fibroblast growth factor receptor 3 isoform X1 [K05094; EC 2.7.10.1]
* 111149458: G1/S-specific cyclin-D1 [K04503]
* 111150582: serine/threonine-protein kinase A-Raf isoform X1 [K08845; EC 2.7.11.1]
* 111151268: receptor tyrosine-protein kinase erbB-2 isoform X1 [K05083; EC 2.7.10.1]
* 111151941: serine/threonine-protein kinase B-raf isoform X1 [K04365; EC 2.7.11.1]
* 111152800: LOW QUALITY PROTEIN: cadherin-1-like [K05689]
* 111152817: cadherin-1 isoform X1 [K05689]
* 111153158: dual specificity mitogen-activated protein kinase kinase 1 [K04368; EC 2.7.12.2]
* 111153261: death-associated protein kinase 2 isoform X1 [K08803; EC 2.7.11.1]
* 111153491: death-associated protein kinase 1 isoform X1 [K08803; EC 2.7.11.1]
* 111153766: interstitial collagenase [K01388; EC 3.4.24.7]
* 111153845: interstitial collagenase-like [K01388; EC 3.4.24.7]
* 111154729: transcription factor E2F2 [K09389]
* 111156359: pro-epidermal growth factor isoform X1 [K04357]
* 111157042: epidermal growth factor receptor isoform X1 [K04361; EC 2.7.10.1]
* 111157340: 72 kDa type IV collagenase [K01398; EC 3.4.24.24]
* 111157691: uroplakin-3a isoform X1 [K19520]
* 111159871: cyclin-dependent kinase inhibitor 2A [K06621]
* 111159984: GTPase KRas isoform X1 [K07827]
* 111160230: cyclin-dependent kinase 4 [K02089; EC 2.7.11.22]
* 111161133: cellular tumor antigen p53 [K04451]
* 111161597: thrombospondin 1 [K16857]
* 111161815: dual specificity mitogen-activated protein kinase kinase 2 [K04369; EC 2.7.12.2]
* 111161839: death-associated protein kinase 3 [K08803; EC 2.7.11.1]
* 111162236: LOW QUALITY PROTEIN: mitogen-activated protein kinase 3 [K04371; EC 2.7.11.24]

[Diseases]
* Bladder cancer (H00022)

[Related pathways]
* MAPK signaling pathway; ErbB signaling pathway; Cell cycle; p53 signaling pathway; VEGF signaling pathway; Adherens junction
